Pathway: Lysine degradation - Nitrosopumilus adriaticus
KEGG pathway nin00310
Organism: Nitrosopumilus adriaticus (Prokaryotes > Archaea > Nitrososphaerota > Nitrosopumilus)
The steps and any description are KEGG's general ones. This genome's genes are matched to them by orthology.
Class: Metabolism > Amino acid metabolism

## Reactions
  5-Oxopentanoate <=> Glutarate. 5-Oxopentanoate + NAD+ + H2O <=> Glutarate + NADH + H+ (R02401, EC 1.2.1.20). Catalysed by succinate-semialdehyde dehydrogenase / glutarate-semialdehyde dehydrogenase: gabD (NADRNF5_0276).
  (S)-2-Hydroxyglutarate => 2-Oxoglutarate. (S)-2-Hydroxyglutarate + Quinone <=> 2-Oxoglutarate + Hydroquinone (R12217, EC 1.1.5.13). Catalysed by (S)-2-hydroxyglutarate dehydrogenase: NADRNF5_1767.
  Acetoacetyl-CoA => Acetyl-CoA. 2 Acetyl-CoA <=> CoA + Acetoacetyl-CoA (R00238, EC 2.3.1.9). Catalysed by acetyl-CoA C-acetyltransferase: NADRNF5_0249, NADRNF5_1222.
